CTP biosynthesis via de novo pathway in Streptomyces harbinensis

Class: Pyrimidine metabolism. Proteins placed by automatic annotation (unreviewed entries).

Sub-pathway: UDP from UMP (UMPK route)
Step 1 of 1: UMP kinase (EC 2.7.4.22). Genes: pyrH (SAMN05444716_11071, A0A1I6VVB7)
  UMP + ATP = UDP + ADP [RHEA:24400]

Sub-pathway: CTP from UDP
Step 2 of 2: CTP synthase (glutamine hydrolyzing) (EC 6.3.4.2). Genes: pyrG (SAMN05444716_10221, A0A1I6QGL5)
  UTP + L-glutamine + ATP + H2O = CTP + L-glutamate + ADP + phosphate + 2 H(+) [RHEA:26426]
  UTP + NH4(+) + ATP = CTP + ADP + phosphate + 2 H(+) [RHEA:16597]
  L-glutamine + H2O = L-glutamate + NH4(+) [RHEA:15889]
